inosine-5'-phosphate biosynthesis III in Corynebacterium pseudopelargi
Subsystem of Corynebacterium-Pseudopelargi (paromita98/RECONSTRUCTION-OF-GENOME-SCALE-METABOLIC-MODEL), a genome-scale metabolic model of Corynebacterium pseudopelargi. It holds 8 reactions and 2 genes.

1. N6-(1,2-dicarboxyethyl)AMP AMP-lyase (fumarate-forming) (rxn00800_c0), EC 4.3.2.2
   Adenylosuccinate ⇌ AMP + Fumarate  (cytosol)

2. 1-(5'-Phosphoribosyl)-5-amino-4-(N-succinocarboxamide)-imidazole AMP-lyase (rxn03136_c0), EC 4.3.2.2
   SAICAR ⇌ H+ + Fumarate + AICAR  (cytosol)

3. IMP 1,2-hydrolase (decyclizing) (rxn00832_c0), EC 3.5.4.10
   H2O + IMP ⇌ FAICAR  (cytosol)
   Genes: NZ_CP033898_1_1655920_1654352

4. 5-amino-1-(5-phospho-D-ribosyl)imidazole:carbon-dioxide ligase (ADP-forming) (rxn05114_c0), EC 6.3.4.18
   ATP + H2CO3 + AIR → Phosphate + H+ + ADP + 5-phosphoribosyl-5-carboxyaminoimidazole  (cytosol)

5. 5-carboxyamino-1-(5-phospho-D-ribosyl)imidazole carboxymutase (rxn05115_c0), EC 5.4.99.18
   5-phosphoribosyl-5-carboxyaminoimidazole ⇌ 5'-Phosphoribosyl-4-carboxy-5-aminoimidazole  (cytosol)

6. 1-(5-Phosphoribosyl)-5-amino-4-carboxyimidazole:L-aspartate ligase (ADP-forming) (rxn03147_c0), EC 6.3.2.6
   ATP + L-Aspartate + 5'-Phosphoribosyl-4-carboxy-5-aminoimidazole → Phosphate + H+ + ADP + SAICAR  (cytosol)
   Genes: NZ_CP033898_1_403419_404309

7. NCAIR synthetase and NCAIR mutase (rxn05229_c0), EC 6.3.4.18
   ATP + H2CO3 + AIR → Phosphate + H+ + ADP + 5'-Phosphoribosyl-4-carboxy-5-aminoimidazole  (cytosol)

8. phosphoribosylaminoimidazole carboxylase (ATP-dependent) (rxn10053_c0), EC 6.3.4.18
   H2O + CO2 + ATP + AIR → Phosphate + 2 H+ + ADP + 5'-Phosphoribosyl-4-carboxy-5-aminoimidazole  (cytosol)